Organism: Polynucleobacter duraquae. Proteins placed by automatic annotation (unreviewed entries).

Member: phosphatidylglycerol--prolipoprotein diacylglyceryl transferase (EC 2.5.1.145). Genes: lgt (CL55_00005390, A0A0E3ZLD9)
  L-cysteinyl-[prolipoprotein] + a 1,2-diacyl-sn-glycero-3-phospho-(1'-sn-glycerol) = an S-1,2-diacyl-sn-glyceryl-L-cysteinyl-[prolipoprotein] + sn-glycerol 1-phosphate + H(+) [RHEA:56712]

Pathway: lipoprotein biosynthesis (diacylglyceryl transfer) (protein modification) in Polynucleobacter duraquae.
